A KEGG organism pathway
Organism: Pseudomonas coronafaciens pv. oryzae (Prokaryotes > Bacteria > other Gammaproteobacteria > Pseudomonas)
The steps and any description are KEGG's general ones. This genome's genes are matched to them by orthology.

Reaction sequence 1 (genes listed for only part of it)
1) UDP-N-acetyl-alpha-D-glucosamine => UDP-3-O-(3-hydroxytetradecanoyl)-N-acetylglucosamine. (3R)-3-Hydroxytetradecanoyl-[acyl-carrier protein] + UDP-N-acetyl-alpha-D-glucosamine <=> Acyl-carrier protein + UDP-3-O-(3-hydroxytetradecanoyl)-N-acetylglucosamine (R04567, EC 2.3.1.129). Catalysed by UDP-N-acetylglucosamine acyltransferase: lpxA (POR16_17455).
2) UDP-3-O-(3-hydroxytetradecanoyl)-N-acetylglucosamine => UDP-3-O-(3-hydroxytetradecanoyl)-D-glucosamine. UDP-3-O-(3-hydroxytetradecanoyl)-N-acetylglucosamine + H2O <=> UDP-3-O-(3-hydroxytetradecanoyl)-D-glucosamine + Acetate (R04587, EC 3.5.1.108). Catalysed by UDP-3-O-[3-hydroxymyristoyl] N-acetylglucosamine deacetylase: POR16_04880.
3) UDP-3-O-(3-hydroxytetradecanoyl)-D-glucosamine => UDP-2,3-bis(3-hydroxytetradecanoyl)glucosamine. UDP-3-O-(3-hydroxytetradecanoyl)-D-glucosamine + (3R)-3-Hydroxytetradecanoyl-[acyl-carrier protein] <=> UDP-2,3-bis(3-hydroxytetradecanoyl)glucosamine + Acyl-carrier protein (R04550, EC 2.3.1.191). Catalysed by UDP-3-O-[3-hydroxymyristoyl] glucosamine N-acyltransferase: lpxD (POR16_17465).
4) UDP-2,3-bis(3-hydroxytetradecanoyl)glucosamine => Lipid X. UDP-2,3-bis(3-hydroxytetradecanoyl)glucosamine + H2O <=> UMP + Lipid X (R04549, EC 3.6.1.54). Catalysed by UDP-2,3-diacylglucosamine hydrolase: lpxH (POR16_16065).
5) UDP-2,3-bis(3-hydroxytetradecanoyl)glucosamine + Lipid X => Lipid A disaccharide. UDP-2,3-bis(3-hydroxytetradecanoyl)glucosamine + Lipid X <=> UDP + Lipid A disaccharide (R04606, EC 2.4.1.182). Catalysed by lipid-A-disaccharide synthase: lpxB (POR16_17450).
6) Lipid A disaccharide => 2,3,2'3'-Tetrakis(3-hydroxytetradecanoyl)-D-glucosaminyl-1,6-beta-D-glucosamine 1,4'-bisphosphate. ATP + Lipid A disaccharide <=> ADP + 2,3,2'3'-Tetrakis(3-hydroxytetradecanoyl)-D-glucosaminyl-1,6-beta-D-glucosamine 1,4'-bisphosphate (R04657, EC 2.7.1.130). Catalysed by tetraacyldisaccharide 4'-kinase: POR16_16600.
7) 2,3,2'3'-Tetrakis(3-hydroxytetradecanoyl)-D-glucosaminyl-1,6-beta-D-glucosamine 1,4'-bisphosphate => 3-Deoxy-D-manno-octulosonyl-lipid IV(A). 2,3,2'3'-Tetrakis(3-hydroxytetradecanoyl)-D-glucosaminyl-1,6-beta-D-glucosamine 1,4'-bisphosphate + CMP-3-deoxy-D-manno-octulosonate <=> 3-Deoxy-D-manno-octulosonyl-lipid IV(A) + CMP (R04658, EC 2.4.99.12). Catalysed by 3-deoxy-D-manno-octulosonic-acid transferase: POR16_02400.
8) 3-Deoxy-D-manno-octulosonyl-lipid IV(A) => KDO2-lipid IVA. 3-Deoxy-D-manno-octulosonyl-lipid IV(A) + CMP-3-deoxy-D-manno-octulosonate <=> KDO2-lipid IVA + CMP (R05074, EC 2.4.99.13). Catalysed by 3-deoxy-D-manno-octulosonic-acid transferase: POR16_02400.
9) KDO2-lipid IVA => Lauroyl-KDO2-lipid IV(A). Dodecanoyl-[acyl-carrier protein] + KDO2-lipid IVA <=> Lauroyl-KDO2-lipid IV(A) + Acyl-carrier protein (R05146, EC 2.3.1.241). Catalysed by Kdo2-lipid IVA lauroyltransferase/acyltransferase: POR16_25475.
10) Lauroyl-KDO2-lipid IV(A) => KDO2-lipid A. Reaction R05075. No gene is listed for this step.

Further reactions
  Undecaprenyl phosphate alpha-L-Ara4N + 2,3,2'3'-Tetrakis(3-hydroxytetradecanoyl)-D-glucosaminyl-1,6-beta-D-glucosamine 1,4'-bisphosphate => Lipid IIA. Undecaprenyl phosphate alpha-L-Ara4N + 2,3,2'3'-Tetrakis(3-hydroxytetradecanoyl)-D-glucosaminyl-1,6-beta-D-glucosamine 1,4'-bisphosphate <=> Lipid IIA + di-trans,poly-cis-Undecaprenyl phosphate (R09773, EC 2.4.2.43). Catalysed by 4-amino-4-deoxy-L-arabinose transferase: arnT (POR16_12515).
  Lipid IVB => Deacyl-lipid IVB. Lipid IVB + H2O <=> Deacyl-lipid IVB + (R)-3-Hydroxymyristic acid (R12198, EC 3.1.1.-). Catalysed by lipid A 3-O-deacylase: POR16_19455.
  Undecaprenyl phosphate alpha-L-Ara4N + Lipid IVB => Lipid IIB. Undecaprenyl phosphate alpha-L-Ara4N + Lipid IVB <=> Lipid IIB + di-trans,poly-cis-Undecaprenyl phosphate (R12207, EC 2.4.2.43). Catalysed by 4-amino-4-deoxy-L-arabinose transferase: arnT.
  2,3,2'3'-Tetrakis(3-hydroxytetradecanoyl)-D-glucosaminyl-1,6-beta-D-glucosamine 1,4'-bisphosphate => Deacyl-lipid IVA. 2,3,2'3'-Tetrakis(3-hydroxytetradecanoyl)-D-glucosaminyl-1,6-beta-D-glucosamine 1,4'-bisphosphate + H2O <=> Deacyl-lipid IVA + (R)-3-Hydroxymyristic acid (R12199, EC 3.1.1.-). Catalysed by lipid A 3-O-deacylase: POR16_19455.
  Undecaprenyl phosphate alpha-L-Ara4N + KDO2-lipid A => alpha-Kdo-(2->4)-alpha-Kdo-(2->6)-[4-P-L-Ara4N]-lipid A. KDO2-lipid A + Undecaprenyl phosphate alpha-L-Ara4N <=> alpha-Kdo-(2->4)-alpha-Kdo-(2->6)-[4-P-L-Ara4N]-lipid A + di-trans,poly-cis-Undecaprenyl phosphate (R09781, EC 2.4.2.43). Catalysed by 4-amino-4-deoxy-L-arabinose transferase: arnT.
  KDO2-lipid A => (S)-2-Hydroxymyristate-modified lipid A. KDO2-lipid A + 2-Oxoglutarate + Oxygen <=> (S)-2-Hydroxymyristate-modified lipid A + Succinate + CO2 (R12210, EC 1.14.11.-). Catalysed by beta-hydroxylase: POR16_16815.
  Octadecanoyl-[acyl-carrier protein] + H. pylori KDO2-lipid IVA <=> Stearoyl-KDO2-lipid IVA + Acyl-carrier protein (R12193, EC 2.3.1.-). Catalysed by Kdo2-lipid IVA lauroyltransferase/acyltransferase: POR16_25475.
  3-Deoxy-D-manno-octulosonyl-lipid IV(A) + CMP-3-deoxy-D-manno-octulosonate <=> Di[3-deoxy-D-manno-octulosonyl]-lipid IV(A) + CMP (R06285, EC 2.4.99.13). Catalysed by 3-deoxy-D-manno-octulosonic-acid transferase: POR16_02400.

Other genes on the map
  POR16_16655: lipid
  POR16_16920: phosphoethanolamine--lipid
  waaC (POR16_02295): lipopolysaccharide heptosyltransferase I [K02841; EC 2.4.99.23]
  waaF (POR16_02290): lipopolysaccharide heptosyltransferase II [K02843; EC 2.4.99.24]
  rfaP (POR16_02305): lipopolysaccharide core heptose(I) kinase RfaP [K02848; EC 2.7.1.235]
  POR16_02300: glycosyltransferase [K02844; EC 2.4.1.-]

This pathway is Lipopolysaccharide biosynthesis - Pseudomonas coronafaciens pv. oryzae.
KEGG pathway pcof00540
Class: Metabolism > Glycan biosynthesis and metabolism
